Respiration in Klebsiella oxytoca CAV1374
Subsystem of AGORA2 Klebsiella oxytoca CAV1374, a genome-scale metabolic model of Klebsiella oxytoca CAV1374, version 2.01. It holds 24 reactions and 13 genes.
Reactions are grouped by the subsystem they have in other AGORA2 strains.

1. ATP synthase (four protons for one ATP), periplasmatic (ATPS4pp)
   ADP [cytoplasm] + 4 H+ [periplasm] + phosphate [cytoplasm] -> ATP [cytoplasm] + H2O [cytoplasm] + 3 H+ [cytoplasm]

2. cytochrome oxidase bd (ubiquinol-8: 2 protons), periplasmatic (CYTBDpp)
   2 H+ [cytoplasm] + 0.5 O2 [cytoplasm] + Ubiquinol-8 [cytoplasm] -> H2O [cytoplasm] + 2 H+ [periplasm] + Ubiquinone-8 [cytoplasm]

3. formate dehydrogenase (quinone-8: 2 protons), periplasmatic (FDH2pp)
   Formate [cytoplasm] + 3 H+ [cytoplasm] + Ubiquinone-8 [cytoplasm] -> CO2 [cytoplasm] + 2 H+ [periplasm] + Ubiquinol-8 [cytoplasm]

4. FMNH2-dependent monooxygenase (FDMO), EC 1.14.14.5
   Reduced FMN + Isethionic acid + O2 -> FMN + glycolaldehyde + H2O + H+ + Sulfite  (cytoplasm)
   Genes: Klebsiella_oxytoca_CAV1374__.RAST.CDS.1539 or Klebsiella_oxytoca_CAV1374__.RAST.CDS.2887

5. FMNH2-dependent monooxygenase (methanesulfonate) (FDMO2), EC 1.14.14.34, 1.14.14.5, 1.14.14.
   Reduced FMN + methanesulfonate + O2 -> formaldehyde + FMN + H2O + H+ + Sulfite  (cytoplasm)
   Genes: Klebsiella_oxytoca_CAV1374__.RAST.CDS.1539 or Klebsiella_oxytoca_CAV1374__.RAST.CDS.2887

6. FMNH2-dependent monooxygenase (ethanesulfonate) (FDMO3)
   ethanesulfonate + Reduced FMN + O2 -> Acetaldehyde + FMN + H2O + H+ + Sulfite  (cytoplasm)
   Genes: Klebsiella_oxytoca_CAV1374__.RAST.CDS.2887 or Klebsiella_oxytoca_CAV1374__.RAST.CDS.1539

7. FMNH2-dependent monooxygenase (butanesulfonate) (FDMO4), EC 1.14.14.5
   butanesulfonate + Reduced FMN + O2 -> Butanal + FMN + H2O + H+ + Sulfite  (cytoplasm)
   Genes: Klebsiella_oxytoca_CAV1374__.RAST.CDS.1539 or Klebsiella_oxytoca_CAV1374__.RAST.CDS.2887

8. FMN-dependent monooxygenase (hexanesulfonate) (FDMO5)
   Reduced FMN + hexanesulfonate + O2 -> FMN + H2O + H+ + hexanal + Sulfite  (cytoplasm)
   Genes: Klebsiella_oxytoca_CAV1374__.RAST.CDS.1539 or Klebsiella_oxytoca_CAV1374__.RAST.CDS.2887

9. FMNH2-dependent monooxygenase (sulfoacetate) (FDMO6)
   Reduced FMN + O2 + sulfoacetate -> FMN + glyoxylate + H2O + H+ + Sulfite  (cytoplasm)
   Genes: Klebsiella_oxytoca_CAV1374__.RAST.CDS.1539 or Klebsiella_oxytoca_CAV1374__.RAST.CDS.2887

10. frdo (FRDO), EC 1.18.1.2
   Reduced ferredoxin + NADP+ -> Oxidized ferredoxin + H+ + NADPH  (cytoplasm)
   Genes: Klebsiella_oxytoca_CAV1374__.RAST.CDS.517

11. hydrogenase (ubiquinone-8: 2 protons), periplasmatic (HYD1pp)
   Hydrogen [cytoplasm] + 2 H+ [cytoplasm] + Ubiquinone-8 [cytoplasm] -> 2 H+ [periplasm] + Ubiquinol-8 [cytoplasm]

12. NADH dehydrogenase (ubiquinone-8 ) (NADH5), EC 1.6.5.3
   H+ + NADH + Ubiquinone-8 -> NAD+ + Ubiquinol-8  (cytoplasm)
   Genes: Klebsiella_oxytoca_CAV1374__.RAST.CDS.4110

13. NADH dehydrogenase (ubiquinone-8 & 3.5 protons), periplasmatic (NADH6pp)
   4.5 H+ [cytoplasm] + NADH [cytoplasm] + Ubiquinone-8 [cytoplasm] -> 3.5 H+ [periplasm] + NAD+ [cytoplasm] + Ubiquinol-8 [cytoplasm]

14. Nitrate reductase (Ubiquinol-8), periplasmatic (NO3R1pp)
   2 H+ [cytoplasm] + Nitrate [cytoplasm] + Ubiquinol-8 [cytoplasm] -> H2O [cytoplasm] + 2 H+ [periplasm] + Nitrite [cytoplasm] + Ubiquinone-8 [cytoplasm]

15. nitrite Reductase (NADH) (NTRIR2x), EC 1.7.1.15
   5 H+ + 3 NADH + Nitrite -> 2 H2O + 3 NAD+ + Ammonium  (cytoplasm)
   Genes: (Klebsiella_oxytoca_CAV1374__.RAST.CDS.2784 or Klebsiella_oxytoca_CAV1374__.RAST.CDS.806) and Klebsiella_oxytoca_CAV1374__.RAST.CDS.2785 and Klebsiella_oxytoca_CAV1374__.RAST.CDS.805

16. Nitrite reductase (NADP) (NTRIR2y), EC 1.7.1.4
   5 H+ + 3 NADPH + Nitrite -> 2 H2O + 3 NADP+ + Ammonium  (cytoplasm)
   Genes: Klebsiella_oxytoca_CAV1374__.RAST.CDS.2784 or Klebsiella_oxytoca_CAV1374__.RAST.CDS.806 or Klebsiella_oxytoca_CAV1374__.RAST.CDS.805

17. cytochrome oxidase bd (menaquinol-8: 2 protons), periplasmatic (CYTBD2pp)
   2 H+ [cytoplasm] + Menaquinol 8 [cytoplasm] + 0.5 O2 [cytoplasm] -> H2O [cytoplasm] + 2 H+ [periplasm] + Menaquinone 8 [cytoplasm]

18. NADH dehydrogenase (menaquinone-8 & 0 protons) (NADH10), EC 1.6.5.3
   H+ + Menaquinone 8 + NADH -> Menaquinol 8 + NAD+  (cytoplasm)
   Genes: Klebsiella_oxytoca_CAV1374__.RAST.CDS.4110

19. Dimethyl sulfoxide reductase (Menaquinol 8) (DMSOR1), EC 1.8.5.3
   Dimethyl sulfoxide + Menaquinol 8 -> Dimethyl sulfide + H2O + Menaquinone 8  (cytoplasm)
   Genes: (Klebsiella_oxytoca_CAV1374__.RAST.CDS.3125 or Klebsiella_oxytoca_CAV1374__.RAST.CDS.4498) and Klebsiella_oxytoca_CAV1374__.RAST.CDS.4500 and (Klebsiella_oxytoca_CAV1374__.RAST.CDS.4499 or Klebsiella_oxytoca_CAV1374__.RAST.CDS.3126)

20. Nitrate reductase (Menaquinol-8), periplasmatic (NO3R2pp)
   2 H+ [cytoplasm] + Menaquinol 8 [cytoplasm] + Nitrate [cytoplasm] -> H2O [cytoplasm] + 2 H+ [periplasm] + Menaquinone 8 [cytoplasm] + Nitrite [cytoplasm]

21. Trimethylamine N-oxide reductase (menaquinol 8) (TMAOR1), EC 1.6.6.9
   H+ + Menaquinol 8 + Trimethylamine N-oxide -> H2O + Menaquinone 8 + trimethylamine  (cytoplasm)
   Genes: (Klebsiella_oxytoca_CAV1374__.RAST.CDS.3125 or Klebsiella_oxytoca_CAV1374__.RAST.CDS.4498) and Klebsiella_oxytoca_CAV1374__.RAST.CDS.4500 and (Klebsiella_oxytoca_CAV1374__.RAST.CDS.4499 or Klebsiella_oxytoca_CAV1374__.RAST.CDS.3126)

22. Dimethyl sulfoxide reductase (Demethylmenaquinol 8) (DMSOR2), EC 1.8.5.3
   2-Demethylmenaquinol 8 + Dimethyl sulfoxide -> 2-Demethylmenaquinone 8 + Dimethyl sulfide + H2O  (cytoplasm)
   Genes: Klebsiella_oxytoca_CAV1374__.RAST.CDS.4500 and (Klebsiella_oxytoca_CAV1374__.RAST.CDS.4498 or Klebsiella_oxytoca_CAV1374__.RAST.CDS.3125) and (Klebsiella_oxytoca_CAV1374__.RAST.CDS.4499 or Klebsiella_oxytoca_CAV1374__.RAST.CDS.3126)

23. NADH dehydrogenase (demethylmenaquinone-8 & 0 protons) (NADH9), EC 1.6.5.3
   2-Demethylmenaquinone 8 + H+ + NADH -> 2-Demethylmenaquinol 8 + NAD+  (cytoplasm)
   Genes: Klebsiella_oxytoca_CAV1374__.RAST.CDS.4110

24. Trimethylamine N-oxide reductase (demethylmenaquinol 8) (TMAOR2), EC 1.6.6.9
   2-Demethylmenaquinol 8 + H+ + Trimethylamine N-oxide -> 2-Demethylmenaquinone 8 + H2O + trimethylamine  (cytoplasm)
   Genes: (Klebsiella_oxytoca_CAV1374__.RAST.CDS.4498 or Klebsiella_oxytoca_CAV1374__.RAST.CDS.3125) and Klebsiella_oxytoca_CAV1374__.RAST.CDS.4500 and (Klebsiella_oxytoca_CAV1374__.RAST.CDS.4499 or Klebsiella_oxytoca_CAV1374__.RAST.CDS.3126)